KBase model GCF_000830985.1: Glycerolipid metabolism
Organism: Marinobacter similis
3 reactions and 7 genes.
The model file names no subsystems; reactions are grouped by the subsystem or pathway that their identifiers have in BiGG, VMH, KEGG or MetaCyc, so a group may be only a fragment of its pathway.

1. ATP:glycerol 3-phosphotransferase, EC 2.7.1.30
   ATP + Glycerol ⇌ ADP + H+ + Glycerol-3-phosphate  (cytosol)
   Genes: AU14_RS13865

2. Glycerol:NAD+ oxidoreductase, EC 1.1.1.-, 1.1.1.1, 1.1.1.21
   NAD + Glycerol ⇌ NADH + H+ + D-Glyceraldehyde  (cytosol)
   Genes: AU14_RS09915 and AU14_RS05485 and AU14_RS02145 and AU14_RS05095 and AU14_RS15765

3. D-Glyceraldehyde:NAD+ oxidoreductase, EC 1.2.1.3
   H2O + NAD + D-Glyceraldehyde → NADH + 2 H+ + Glycerate  (cytosol)
   Genes: AU14_RS07890